Gluconeogenesis in Lentzea albidocapillata

Class: Carbohydrate biosynthesis. Proteins placed by automatic annotation (unreviewed entries).

Member: phosphoenolpyruvate carboxykinase (GTP) (EC 4.1.1.32). Genes: pckG (SAMN05660733_04055, A0A1W2EGS9)
  oxaloacetate + GTP = phosphoenolpyruvate + GDP + CO2 [RHEA:10388]
Member: fructose-bisphosphatase (EC 3.1.3.11). Genes: SAMN05660733_06742 (A0A1W2FKV3)
  beta-D-fructose 1,6-bisphosphate + H2O = beta-D-fructose 6-phosphate + phosphate [RHEA:11064]
Member: triose-phosphate isomerase (EC 5.3.1.1). Genes: tpiA (SAMN05660733_07171, A0A1W2FN87)
  D-glyceraldehyde 3-phosphate = dihydroxyacetone phosphate [RHEA:18585]
Member: pyruvate carboxylase (EC 6.4.1.1). Genes: SAMN05660733_03443 (A0A1W2DZD8)
  hydrogencarbonate + pyruvate + ATP = oxaloacetate + ADP + phosphate + H(+) [RHEA:20844]
